Lipoprotein biosynthesis (N-acyl transfer) in Morganella morganii subsp. morganii KT

Class: Protein modification. Proteins placed by automatic annotation (unreviewed entries).

Member: apolipoprotein N-acyltransferase (EC 2.3.1.269). Genes: lnt (MU9_1358, J7U2N0)
  N-terminal S-1,2-diacyl-sn-glyceryl-L-cysteinyl-[lipoprotein] + a glycerophospholipid = N-acyl-S-1,2-diacyl-sn-glyceryl-L-cysteinyl-[lipoprotein] + a 2-acyl-sn-glycero-3-phospholipid + H(+) [RHEA:48228]
